Cobalamin transport and metabolism - Paenibacillus lycopersici
KEGG pathway plyc04980
Organism: Paenibacillus lycopersici (Prokaryotes > Bacteria > Bacilli > Paenibacillus)
The steps and any description are KEGG's general ones. This genome's genes are matched to them by orthology.
Class: Organismal Systems > Digestive system

Interactions and regulation (reference wiring, genes placed by orthology)
- Key: -> activation, -| inhibition, => induced expression, =| repressed expression, --- binding, -+- dissociation, ..> indirect effect, -/- lost interaction, ... state change.
- GXP70_16510 [MMAB]/GXP70_23505 [MMAB] -> Cob(II)alamin (binding/association)

Genes
- GXP70_16510: cob(I)yrinic acid a,c-diamide adenosyltransferase [K00798; EC 2.5.1.17]
- GXP70_23505: cob(I)yrinic acid a,c-diamide adenosyltransferase [K00798; EC 2.5.1.17]
- metH (GXP70_17990): methionine synthase [K00548; EC 2.1.1.13]
